Organism: Coprinopsis marcescibilis. Proteins placed by automatic annotation (unreviewed entries).

Sub-pathway: sirohydrochlorin from precorrin-2
Step 1 of 1: precorrin-2 dehydrogenase (EC 1.3.1.76). Genes: FA15DRAFT_663480 (A0A5C3LB88)
  precorrin-2 + NAD(+) = sirohydrochlorin + NADH + 2 H(+) [RHEA:15613]

Pathway: siroheme biosynthesis (porphyrin-containing compound metabolism) in Coprinopsis marcescibilis.
